One subsystem of EMBL GEMs Xanthomonas translucens pv undulosa Xtu 4699, a genome-scale metabolic model of Xanthomonas translucens pv undulosa Xtu 4699: 12 reactions and 7 genes.
The model file names no subsystems; reactions are grouped by the subsystem or pathway that their identifiers have in BiGG, VMH, KEGG or MetaCyc, so a group may be only a fragment of its pathway.

reaction | equation | compartment | EC | gene rule | PMID
Murein D,D-carboxypeptidase (murein5p3p) (periplasm) | H2O + Two linked disacharide pentapeptide and tripeptide murein units (uncrosslinked, middle of chain) → D-Alanine + Two linked disacharide tetrapeptide and tripeptide murein units (uncrosslinked, middle of chain) | periplasm | 3.4.16.4 | WP_003465820.1 | -
Murein L,D-carboxypeptidase (murein4p3p) (periplasm) | H2O + Two linked disacharide tetrapeptide and tripeptide murein units (uncrosslinked, middle of chain) → D-Alanine + Two linked disacharide tripeptide murein units (uncrosslinked, middle of chain) | periplasm | 3.4.17.13 | - | -
Murein polymerizing transglycosylase | 2 Undecaprenyl-diphospho-N-acetylmuramoyl-(N-acetylglucosamine)-L-ala-D-glu-meso-2,6-diaminopimeloyl-D-ala-D-ala [cytosol] → 2 H+ [cytosol] + 2 Undecaprenyl diphosphate [cytosol] + Two linked disacharide pentapeptide murein units (uncrosslinked, middle of chain) [periplasm] | several | - | WP_003465625.1 or WP_038237021.1 or WP_047324608.1 or (WP_003465625.1 and WP_047324658.1) or (WP_047324608.1 and WP_047324658.1) | -
Murein crosslinking transpeptidase 1A:(A2pm->D-ala) (periplasm) | Two linked disacharide pentapeptide murein units (uncrosslinked, middle of chain) → D-Alanine + Two disacharide linked murein units, pentapeptide crosslinked tetrapeptide (A2pm->D-ala) (middle of chain) | periplasm | - | WP_003465625.1 or WP_003466116.1 or WP_038237021.1 or WP_080964743.1 | -
Murein D,D-carboxypeptidase (murein5px4p) (periplasm) | H2O + Two disacharide linked murein units, pentapeptide crosslinked tetrapeptide (A2pm->D-ala) (middle of chain) → D-Alanine + Two disacharide linked murein units, tetrapeptide corsslinked tetrapeptide (A2pm->D-ala) (middle of chain) | periplasm | 3.4.16.4 | WP_003465820.1 | -
Murein crosslinking transpeptidase 1B:(A2pm->A2pm) (periplasm) | Two linked disacharide pentapeptide murein units (uncrosslinked, middle of chain) → D-Alanyl-D-alanine + Two disacharide linked murein units, pentapeptide corsslinked tripeptide (A2pm->A2pm) (middle of chain) | periplasm | - | WP_003465625.1 or WP_038237021.1 | -
Murein D,D-carboxypeptidase (murein5p5p) (periplasm) | H2O + Two linked disacharide pentapeptide murein units (uncrosslinked, middle of chain) → D-Alanine + Two linked disacharide pentapeptide and tetrapeptide murein units (uncrosslinked, middle of chain) | periplasm | 3.4.16.4 | WP_003465820.1 | -
Murein D,D-carboxypeptidase (murein5p4p) (periplasm) | H2O + Two linked disacharide pentapeptide and tetrapeptide murein units (uncrosslinked, middle of chain) → D-Alanine + Two linked disacharide tetrapeptide murein units (uncrosslinked, middle of chain) | periplasm | 3.4.16.4 | WP_003465820.1 | -
Murein L,D-carboxypeptidase (murein4p4p) (periplasm) | H2O + Two linked disacharide tetrapeptide murein units (uncrosslinked, middle of chain) → D-Alanine + Two linked disacharide tetrapeptide and tripeptide murein units (uncrosslinked, middle of chain) | periplasm | 3.4.17.13 | - | -
Murein polymerizing transglycosylase 2 (three linked units) | Undecaprenyl-diphospho-N-acetylmuramoyl-(N-acetylglucosamine)-L-ala-D-glu-meso-2,6-diaminopimeloyl-D-ala-D-ala [cytosol] + Two linked disacharide pentapeptide murein units (uncrosslinked, middle of chain) [periplasm] → H+ [cytosol] + Undecaprenyl diphosphate [cytosol] + Three linked disacharide pentapeptide murein units (uncrosslinked, middle of chain) [periplasm] | several | - | WP_003465625.1 or WP_038237021.1 or WP_047324608.1 or (WP_003465625.1 and WP_047324658.1) or (WP_047324608.1 and WP_047324658.1) | -
Murein crosslinking transpeptidase 1A:(A2pm->D-ala) (periplasm) | Three linked disacharide pentapeptide murein units (uncrosslinked, middle of chain) → 2 D-Alanine + Three disacharide linked murein units (pentapeptide crosslinked tetrapeptide (A2pm->D-ala) tetrapeptide corsslinked tetrapeptide (A2pm->D-ala)) (middle of chain) | periplasm | - | WP_003465625.1 or WP_003466116.1 or WP_038237021.1 or WP_080964743.1 | -
Murein D,D-carboxypeptidase (murein5px4px4p) (periplasm) | H2O + Three disacharide linked murein units (pentapeptide crosslinked tetrapeptide (A2pm->D-ala) tetrapeptide corsslinked tetrapeptide (A2pm->D-ala)) (middle of chain) → D-Alanine + Three disacharide linked murein units (tetrapeptide crosslinked tetrapeptide (A2pm->D-ala) & tetrapeptide corsslinked tetrapeptide (A2pm->D-ala)) (middle of chain) | periplasm | 3.4.16.4 | WP_003465820.1 | -

Subsystem: Murein Biosynthesis